Organism: Callithrix jacchus

Ligands in cell-cell communication lists:
CD80: listed by ConnectomeDB2025; inferred from the human pair; PMID 37036990
PDCD1: listed by ConnectomeDB2025; inferred from the human pair; PMID 37389416

Receptor: CD274